Gut microbiome atlas model msp_0201: Purine metabolism
Organism: Akkermansia sp. KLE1605 (metagenomic species pangenome msp_0201)
71 reactions.
The model file names no subsystems; reactions are grouped by the subsystem or pathway that their identifiers have in BiGG, VMH, KEGG or MetaCyc, so a group may be only a fragment of its pathway.

1. ATP phosphohydrolase (protein-secreting) (rxn00062), EC 3.6.1.3, 3.6.1.5, 3.6.1.8, 3.6.1.15, 3.6.3.1, 3.6.3.2, 3.6.3.3, 3.6.3.4, 3.6.3.5, 3.6.3.6, 3.6.3.7, 3.6.3.8, 3.6.3.9, 3.6.3.10, 3.6.3.11, 3.6.3.12, 3.6.3.14, 3.6.3.15, 3.6.3.16, 3.6.3.17, 3.6.3.18, 3.6.3.19, 3.6.3.20, 3.6.3.21, 3.6.3.22, 3.6.3.23, 3.6.3.24, 3.6.3.25, 3.6.3.26, 3.6.3.27, 3.6.3.28, 3.6.3.29, 3.6.3.30, 3.6.3.31, 3.6.3.32, 3.6.3.33, 3.6.3.34, 3.6.3.35, 3.6.3.36, 3.6.3.37, 3.6.3.38, 3.6.3.39, 3.6.3.40, 3.6.3.41, 3.6.3.42, 3.6.3.43, 3.6.3.44, 3.6.3.46, 3.6.3.47, 3.6.3.48, 3.6.3.49, 3.6.3.50, 3.6.3.51, 3.6.3.52, 3.6.3.53, 3.6.4.1, 3.6.4.2, 3.6.4.3, 3.6.4.4, 3.6.4.5, 3.6.4.6, 3.6.4.7, 3.6.4.8, 3.6.4.9, 3.6.4.10, 3.6.4.11, 3.6.1.-
   H2O + ATP → ADP + Phosphate + H+  (cytosol)

2. ATP pyrophosphohydrolase (rxn00063), EC 3.6.1.8
   H2O + ATP → PPi + AMP  (cytosol)

3. ATP pyrophosphate-lyase (cyclizing) (rxn00065), EC 4.6.1.1
   ATP → PPi + cAMP  (cytosol)

4. ATP:AMP phosphotransferase (rxn00097), EC 2.7.4.3
   ATP + AMP ⇌ 2 ADP  (cytosol)

5. AMP phosphoribohydrolase (rxn00131), EC 3.2.2.4
   H2O + AMP ⇌ ribose-5-phosphate + Adenine  (cytosol)

6. AMP:pyrophosphate phosphoribosyltransferase (rxn00139), EC 2.4.2.7, 2.4.2.8
   PRPP + Adenine → PPi + AMP  (cytosol)

7. Adenine aminohydrolase (rxn00926), EC 3.5.4.2
   H2O + H+ + Adenine → NH3 + HYXN  (cytosol)

8. IMP:pyrophosphate phosphoribosyltransferase (rxn00836), EC 2.4.2.8
   PRPP + HYXN → PPi + IMP  (cytosol)

9. Inosine 5'-monophosphate phosphohydrolase (rxn00831), EC 3.1.3.5, 3.1.3.5
   H2O + IMP → Phosphate + H+ + Inosine  (cytosol)

10. Inosine ribohydrolase (rxn01299), EC 3.2.2.1, 3.2.2.2, 3.2.2.8
   H2O + Inosine ⇌ D-Ribose + HYXN  (cytosol)

11. Adenosine ribohydrolase (rxn00927), EC 3.2.2.1, 3.2.2.7, 3.2.2.8
   H2O + Adenosine ⇌ D-Ribose + Adenine  (cytosol)

12. Guanosine ribohydrolase (rxn01226), EC 3.2.2.1, 3.2.2.8
   H2O + Guanosine ⇌ D-Ribose + Guanine  (cytosol)

13. Xanthosine ribohydrolase (rxn01545), EC 3.2.2.1, 3.2.2.8
   H2O + Xanthosine ⇌ D-Ribose + XAN  (cytosol)

14. XMP:pyrophosphate phosphoribosyltransferase (rxn01544), EC 2.4.2.22, 2.4.2.8
   PRPP + XAN → PPi + XMP  (cytosol)

15. IMP:NAD+ oxidoreductase (rxn00834), EC 1.1.1.205
   H2O + NAD + IMP ⇌ NADH + H+ + XMP  (cytosol)

16. Xanthosine-5'-phosphate:ammonia ligase (AMP-forming) (rxn00916), EC 6.3.4.1, 6.3.5.2
   ATP + NH3 + XMP ⇌ PPi + AMP + H+ + GMP  (cytosol)

17. ATP:(d)GMP phosphotransferase (rxn00239), EC 2.7.4.8
   ATP + GMP ⇌ ADP + GDP  (cytosol)

18. Guanosine 5'-monophosphate phosphohydrolase (rxn00913), EC 3.1.3.5, 3.1.3.5
   H2O + GMP → Phosphate + H+ + Guanosine  (cytosol)

19. guanosine:orthophosphate ribosyltransferase (rxn01548), EC 2.4.2.1, 2.4.2.15
   Phosphate + H+ + Guanosine ⇌ Guanine + Ribose 1-phosphate  (cytosol)

20. GMP:pyrophosphate phosphoribosyltransferase (rxn00915), EC 2.4.2.7, 2.4.2.8, 2.4.2.22
   PRPP + Guanine → PPi + GMP  (cytosol)

21. Guanine aminohydrolase (rxn01225), EC 3.5.4.3
   H2O + H+ + Guanine → NH3 + XAN  (cytosol)

22. Xanthosine:orthophosphate ribosyltransferase (rxn01649), EC 2.4.2.1
   Phosphate + H+ + Xanthosine ⇌ XAN + Ribose 1-phosphate  (cytosol)

23. Adenosine:orthophosphate ribosyltransferase (rxn01138), EC 2.4.2.1
   Phosphate + H+ + Adenosine ⇌ Adenine + Ribose 1-phosphate  (cytosol)

24. Deoxyadenosine:orthophosphate ribosyltransferase (rxn01859), EC 2.4.2.1, 2.4.2.4
   Phosphate + H+ + Deoxyadenosine ⇌ Adenine + deoxyribose-1-phosphate  (cytosol)

25. Deoxyguanosine:orthophosphate ribosyltransferase (rxn01446), EC 2.4.2.1, 2.4.2.4
   Phosphate + H+ + Deoxyguanosine ⇌ Guanine + deoxyribose-1-phosphate  (cytosol)

26. Deoxyinosine:orthophosphate ribosyltransferase (rxn01985), EC 2.4.2.1, 2.4.2.4
   Phosphate + H+ + Deoxyinosine ⇌ HYXN + deoxyribose-1-phosphate  (cytosol)

27. inosine:orthophosphate ribosyltransferase (rxn01358), EC 2.4.2.1, 2.4.2.15
   Phosphate + H+ + Inosine ⇌ HYXN + Ribose 1-phosphate  (cytosol)

28. Xanthosine-5'-phosphate:L-glutamine amido-ligase (AMP-forming) (rxn00917), EC 6.3.5.2
   H2O + ATP + L-Glutamine + XMP → PPi + AMP + L-Glutamate + H+ + GMP  (cytosol)

29. Xanthosine 5'-phosphate phosphohydrolase (rxn01961), EC 3.1.3.5, 3.1.3.5
   H2O + XMP → Phosphate + H+ + Xanthosine  (cytosol)

30. IMP 1,2-hydrolase (decyclizing) (rxn00832), EC 3.5.4.10
   H2O + IMP ⇌ FAICAR  (cytosol)

31. IMP:L-aspartate ligase (GDP-forming) (rxn00838), EC 6.3.4.4
   GTP + L-Aspartate + IMP ⇌ Phosphate + GDP + 2 H+ + Adenylosuccinate  (cytosol)

32. N6-(1,2-Dicarboxyethyl)AMP AMP-lyase (rxn00800), EC 4.3.2.2
   Adenylosuccinate ⇌ AMP + Fumarate  (cytosol)

33. 1-(5'-Phosphoribosyl)-5-amino-4-(N-succinocarboxamide)-imidazole (rxn03136), EC 4.3.2.2
   SAICAR ⇌ Fumarate + AICAR  (cytosol)

34. 10-Formyltetrahydrofolate:5'-phosphoribosyl-5-amino-4- (rxn03137), EC 2.1.2.3
   10-Formyltetrahydrofolate + AICAR → Tetrahydrofolate + FAICAR  (cytosol)

35. Adenosine 5'-monophosphate phosphohydrolase (rxn00132), EC 3.1.3.5, 3.1.3.5
   H2O + AMP → Phosphate + H+ + Adenosine  (cytosol)

36. ATP:adenosine 5'-phosphotransferase (rxn00134), EC 2.7.1.20, 2.7.1.74
   ATP + Adenosine → ADP + AMP  (cytosol)

37. ATP:nucleoside-diphosphate phosphatransferase (rxn00237), EC 2.7.4.6
   ATP + GDP ⇌ ADP + GTP  (cytosol)

38. ATP:nucleoside-diphosphate phosphatransferase (rxn00238), EC 2.7.4.6
   ATP + NDP ⇌ ADP + NTP  (cytosol)

39. Guanosine 5'-triphosphate pyrophosphohydrolase (rxn00301), EC 3.6.1.8, 3.6.1.19
   H2O + GTP → PPi + GMP  (cytosol)

40. GTP:pyruvate O2-phosphotransferase (rxn00304), EC 2.7.1.40
   GDP + Phosphoenolpyruvate → Pyruvate + GTP  (cytosol)

41. GTP pyrophosphate-lyase (cyclizing) (rxn00307), EC 4.6.1.1, 4.6.1.2
   GTP → PPi + cGMP  (cytosol)

42. 3'-Phosphoadenylylsulfate nucleotidohydrolase (rxn00359), EC 3.6.1.9, 3.6.2.2
   H2O + 3-phosphoadenylylsulfate → Adenosine 3-5-bisphosphate + Sulfate + H+  (cytosol)

43. ATP:sulfate adenylyltransferase (rxn00379), EC 2.7.7.4
   ATP + Sulfate + H+ → PPi + APS  (cytosol)

44. ATP:nucleoside-diphosphate phosphatransferase (rxn00515), EC 2.7.4.6
   ATP + IDP ⇌ ADP + ITP  (cytosol)

45. Inosine 5'-triphosphate pyrophosphohydrolase (rxn00514), EC 3.6.1.8, 3.6.1.19
   H2O + ITP → PPi + IMP  (cytosol)

46. ADPribose ribophosphohydrolase (rxn00775), EC 3.6.1.13
   H2O + ADPribose → AMP + ribose-5-phosphate  (cytosol)

47. 5-Phosphoribosylamine:pyrophosphate phosphoribosyltransferase (rxn00790), EC 2.4.2.14
   H2O + L-Glutamine + PRPP → PPi + L-Glutamate + 5-Phosphoribosylamine  (cytosol)

48. 5-Phospho-D-ribosylamine:glycine ligase (ADP-forming) (rxn02895), EC 6.3.4.13
   ATP + Glycine + 5-Phosphoribosylamine → ADP + Phosphate + H+ + GAR  (cytosol)

49. 10-Formyltetrahydrofolate:5'-phosphoribosylglycinamide (rxn03004), EC 2.1.2.2
   10-Formyltetrahydrofolate + GAR → H+ + Tetrahydrofolate + N-Formyl-GAR  (cytosol)

50. 5'-Phosphoribosylformylglycinamide:L-glutamine amido-ligase (rxn03084), EC 6.3.5.3
   H2O + ATP + L-Glutamine + N-Formyl-GAR → ADP + Phosphate + L-Glutamate + H+ + 5'-Phosphoribosylformylglycinamidine  (cytosol)

51. 2-(Formamido)-N1-(5-phosphoribosyl)acetamidine cyclo-ligase (rxn02937), EC 6.3.3.1
   ATP + 5'-Phosphoribosylformylglycinamidine ⇌ ADP + Phosphate + H+ + AIR  (cytosol)

52. 1-(5-Phospho-D-ribosyl)-5-amino-4-imidazolecarboxylate carboxy-lyase (rxn02938), EC 4.1.1.21
   H+ + 5'-Phosphoribosyl-4-carboxy-5-aminoimidazole ⇌ CO2 + AIR  (cytosol)

53. XTP pyrophosphohydrolase (rxn01962), EC 3.6.1.19
   H2O + XTP → PPi + XMP  (cytosol)

54. Guanosine 3'-diphosphate 5'-triphosphate 5'-phosphohydrolase (rxn02449), EC 3.6.1.11, 3.6.1.40
   H2O + Guanosine 5'-triphosphate,3'-diphosphate → Phosphate + H+ + Guanosine 3',5'-bis(diphosphate)  (cytosol)

55. ATP:nucleoside-diphosphate phosphatransferase (rxn02517), EC 2.7.4.6
   ATP + dIDP ⇌ ADP + dITP  (cytosol)

56. 2'-Deoxyinosine-5'-triphosphate pyrophosphohydrolase (rxn02518), EC 3.6.1.19
   H2O + dITP → PPi + dIMP  (cytosol)

57. 2',3'-Cyclic AMP 3'-nucleotidohydrolase (rxn02521), EC 3.1.4.16
   H2O + 2',3'-Cyclic AMP → 3'-AMP  (cytosol)

58. 3'-Adenosine monophosphate phosphohydrolase (rxn01139), EC 3.1.3.6
   H2O + 3'-AMP → Phosphate + H+ + Adenosine  (cytosol)

59. 1-(5'-Phosphoribosyl)-5-amino-4-imidazolecarboxamide:pyrophosphate (rxn03039), EC 2.4.2.7
   PRPP + 5-Amino-4-imidazolecarboxyamide → PPi + AICAR  (cytosol)

60. 1-(5-Phosphoribosyl)-5-amino-4-carboxyimidazole:L-aspartate ligase (rxn03147), EC 6.3.2.6
   ATP + L-Aspartate + 5'-Phosphoribosyl-4-carboxy-5-aminoimidazole → ADP + Phosphate + 2 H+ + SAICAR  (cytosol)

61. 2',3'-Cyclic GMP 3'-nucleotidohydrolase (rxn03483), EC 3.1.4.16
   H2O + 2',3'-Cyclic GMP → Gp  (cytosol)

62. Guanosine 3'-phosphate phosphohydrolase (rxn01549), EC 3.1.3.6
   H2O + Gp → Phosphate + H+ + Guanosine  (cytosol)

63. 5-carboxyamino-1-(5-phospho-D-ribosyl)imidazole carboxymutase (rxn05115), EC 5.4.99.18
   5'-Phosphoribosyl-4-carboxy-5-aminoimidazole → H+ + 5-phosphoribosyl-5-carboxyaminoimidazole  (cytosol)

64. Ribonucleotide reductase: GDP (rxn05233), EC 1.17.4.1
   GDP + trdrd → H2O + dGDP + trdox  (cytosol)

65. ATP:nucleoside-diphosphate phosphatransferase (rxn01353), EC 2.7.4.6
   ATP + dGDP ⇌ ADP + dGTP  (cytosol)

66. 2'-Deoxyguanosine 5'-triphosphate pyrophosphohydrolase (rxn01351), EC 3.6.1.19
   H2O + dGTP → PPi + dGMP  (cytosol)

67. 2'-Deoxyguanosine 5'-monophosphate phosphohydrolase (rxn01445), EC 3.1.3.5, 3.1.3.5
   H2O + dGMP → Phosphate + H+ + Deoxyguanosine  (cytosol)

68. dGTP triphosphohydrolase (rxn01352), EC 3.1.5.1
   H+ + Deoxyguanosine + Triphosphate → H2O + dGTP  (cytosol)

69. ATP:(d)GMP phosphotransferase (rxn01509), EC 2.7.4.12, 2.7.4.8
   ATP + dGMP ⇌ ADP + dGDP  (cytosol)

70. dATP:pyruvate O2-phosphotransferase (rxn01354), EC 2.7.1.40
   Phosphoenolpyruvate + dGDP → Pyruvate + dGTP  (cytosol)

71. Ribonucleotide reductase: GTP (rxn05234), EC 1.17.4.2
   GTP + trdrd → H2O + dGTP + trdox  (cytosol)